L-threonine degradation via oxydo-reductase pathway in Solitalea longa

Class: Amino-acid degradation. Proteins placed by automatic annotation (unreviewed entries).

Sub-pathway: glycine from L-threonine
Step 2 of 2: glycine C-acetyltransferase (EC 2.3.1.29). Genes: kbl (C3K47_18435, A0A2S4ZXT9)
  glycine + acetyl-CoA = (2S)-2-amino-3-oxobutanoate + CoA [RHEA:20736]
